L-phenylalanine degradation in Micromonospora deserti

Class: Amino-acid degradation. Proteins placed by automatic annotation (unreviewed entries).

Other members. Genes: fahA (C1I99_18665, A0A2W2DQB1)
